A KEGG organism pathway
Organism: Brucella vulpis (Prokaryotes > Bacteria > Alphaproteobacteria > Brucella)
Projected from a reference pathway through KEGG orthologs, so not all of it need apply to this organism.

[Interactions and regulation (reference wiring, genes placed by orthology)]
Key: -> activation, -| inhibition, => induced expression, =| repressed expression, --- binding, -+- dissociation, ..> indirect effect, -/- lost interaction, ... state change.
beta-Lactam antibiotics -| BF3285c1_0176 [mrcA]/BF3285c1_1706 [mrcA]/BF3285c1_0566 [mrcA]; ftsI; the complex of BF3285c1_1900 [acrB]/BF3285c1_0389 [acrB] + BF3285c1_1901 [acrA]/BF3285c1_0390 [acrA] + BF3285c1_1731 [tolC]
beta-Lactam antibiotics -> BF3285c2_0082 [oppA] group (BF3285c2_0082 [oppA], BF3285c2_0083 [oppA], BF3285c2_0081 [oppB], BF3285c2_0080 [oppC], BF3285c2_0079 [oppF]) (indirect effect)
BF3285c2_0082 [oppA] group -> BF3285c1_1670 [nagZ] (indirect effect)

[Genes]
BF3285c1_1670: beta-hexosaminidase A [K01207; EC 3.2.1.52]
BF3285c2_0082: oligopeptide ABC transporter periplasmic oligopeptide-binding protein [K15580]
BF3285c2_0083: oligopeptide-binding protein oppA [K15580]
BF3285c2_0081: dipeptide ABC transporter permease [K15581]
BF3285c2_0080: peptide ABC transporter permease [K15582]
BF3285c2_0079: peptide ABC transporter ATP-binding protein [K10823, K15583]
BF3285c1_1901: transporter [K03585]
BF3285c1_0390: RND family efflux transporter MFP subunit [K03585]
BF3285c1_1900: hydrophobe/amphiphile efflux-1 family protein [K18138]
BF3285c1_0389: hydrophobe/amphiphile efflux-1 family protein [K18138]
BF3285c1_1731: outer membrane efflux family protein [K12340]
BF3285c1_0176: penicillin-binding protein 1A [K05366; EC 2.4.99.28, 3.4.16.4]
BF3285c1_1706: 1A family penicillin-binding protein [K05366; EC 2.4.99.28, 3.4.16.4]
BF3285c1_0566: penicillin-binding protein 1A [K05366; EC 2.4.99.28, 3.4.16.4]
ftsI (BF3285c1_0034): cell division protein/penicillin-binding protein [K03587; EC 3.4.16.4]

The pathway described above: beta-Lactam resistance - Brucella vulpis
KEGG pathway bvl01501
Class: Human Diseases > Drug resistance: antimicrobial
